# Carbon fixation pathways in prokaryotes - Tenacibaculum tangerinum
KEGG pathway ttg00720
Organism: Tenacibaculum tangerinum (Prokaryotes > Bacteria > Bacteroidota > Tenacibaculum)
Genes are placed on KEGG's reference pathway by orthology. The organism may not use every step.
Only part of this genome's gene assignments is listed here.
Class: Metabolism > Energy metabolism

Carbon fixation is an important pathway for autotrophs living in various environments. Plants and cyanobacteria fix CO2 as organic compounds using solar energy mainly by the reductive pentose phosphate cycle (also called Calvin cycle, Calvin-Benson cycle, or Calvin-Benson-Bassham cycle). There are, at least, five additional carbon fixation pathways known to exist in autotrophic bacteria and archaea, which differ in reducing compounds, energy source, and oxygen sensitivity of enzymes. (i) The reductive citric acid cycle (Arnon-Buchanan cycle) is found in microaerophiles and anaerobes, such as green sulfur bacteria. In one complete turn of this cycle, four molecules of CO2 are fixed by the enzymes that are sensitive to oxygen, resulting in the production of one molecule of oxaloacetate, which is itself an intermediate of the cycle. (ii) The reductive acetyl-CoA pathway (Wood-Ljungdahl pathway) is found in strictly anaerobic bacteria and archaea (Proteobacteria, Planctomycetes, Spirochaetes, and Euryarchaeota), some of which are methane-forming. A bifunctional enzyme, carbon monoxide dehydrogenase/acetyl-CoA synthase, catalyzes the reactions from CO2 to CO and from CO2 to a methyl group, and then to generate acetyl-CoA. (iii) The 3-hydroxypropionate bicycle is found in some green non-sulphur bacteria of the family Chloroflexaceae. In one complete turn of this bicycle, three molecules of bicarbonate are converted into one molecule of pyruvate. In addition, this bicycle provides the secondary benefit of useful intermediates for biosynthesis: acetyl-CoA, glyoxylate, and succinyl-CoA. (iv) The hydroxypropionate-hydroxybutyrate cycle is found in aerobic Crenarchaeota, Acidianus, Metallosphaera, and Sulfolobales. Some of the intermediates and the carboxylation reactions are the same as in the 3-hydroxypropionate bicycle. One complete turn of this cycle generates two molecules of acetyl-CoA, one of which is reutilized in the the cycle and the other is removed for cell material biosynthesis. (v) The dicarboxylate-hydroxybutyrate cycle was named after its intermediates: succinate (a kind of dicarboxylate) and hydroxybutyrate. This cycle has been found only in Ignicoccus hospitals, a strictly anaerobic hyperthermophilic archaea. Recent genome study suggests that this cycle may exist in Desulfurococcales (to which Ignicoccus belongs) and Thermoproteales (a taxon close to the origin of archaea). The first half of the cycle, from acetyl-CoA to succinate-CoA, corresponds to the reductive citric acid cycle and the latter half of the cycle, from succinate-CoA to two molecules of acetyl-CoA, corresponds to the hydroxypropionate-hydroxybutyrate cycle.

Phosphate acetyltransferase-acetate kinase pathway, acetyl-CoA => acetate (module M00579, complete in this genome):
1) Acetyl-CoA <=> Acetyl phosphate. Acetyl-CoA + Orthophosphate <=> CoA + Acetyl phosphate (R00230, EC 2.3.1.8). Catalysed by phosphate acetyltransferase: pta (P8625_07640).
2) Acetyl phosphate <=> Acetate. ATP + Acetate <=> ADP + Acetyl phosphate (R00315, EC 2.7.2.1). Catalysed by acetate kinase: P8625_07635.

Reductive citrate cycle (Arnon-Buchanan cycle) (module M00173, partly present):
1) Acetyl-CoA => Pyruvate. Reaction R01196 or R10866.
2) Pyruvate => Phosphoenolpyruvate. Reaction R00199 or R00206.
3) Phosphoenolpyruvate => Oxaloacetate. Orthophosphate + Oxaloacetate <=> H2O + Phosphoenolpyruvate + CO2 (R00345, EC 4.1.1.31). Catalysed by phosphoenolpyruvate carboxylase: P8625_07665.
- Alternative to steps 2-3: Pyruvate => Oxaloacetate. ATP + Pyruvate + HCO3- <=> ADP + Orthophosphate + Oxaloacetate (R00344, EC 6.4.1.1). Catalysed by pyruvate carboxylase subunit A: accC (P8625_13585).
4) Oxaloacetate => (S)-Malate. (S)-Malate + NAD+ <=> Oxaloacetate + NADH + H+ (R00342, EC 1.1.1.37). Catalysed by malate dehydrogenase: mdh (P8625_14795).
5) (S)-Malate <=> Fumarate. (S)-Malate <=> Fumarate + H2O (R01082, EC 4.2.1.2). Catalysed by fumarate hydratase, class II: fumC (P8625_03965).
6) Fumarate <=> Succinate. Quinone + Succinate <=> Hydroquinone + Fumarate (R02164, EC 1.3.5.1). Catalysed by succinate dehydrogenase flavoprotein subunit: P8625_11270; succinate dehydrogenase iron-sulfur subunit: P8625_11275; succinate dehydrogenase cytochrome b subunit: P8625_11265.
7) Succinate => Succinyl-CoA. ATP + Succinate + CoA <=> ADP + Orthophosphate + Succinyl-CoA (R00405, EC 6.2.1.5). Catalysed by succinyl-CoA synthetase alpha subunit: sucD (P8625_02640); succinyl-CoA synthetase beta subunit: sucC (P8625_00105).
8) Succinyl-CoA => 2-Oxoglutarate. Reaction R01197.
9) 2-Oxoglutarate => Isocitrate. Isocitrate + NADP+ <=> 2-Oxoglutarate + CO2 + NADPH + H+ (R00267, EC 1.1.1.42). Catalysed by isocitrate dehydrogenase: P8625_01430, P8625_02985.
10) Isocitrate => cis-Aconitate. Isocitrate <=> cis-Aconitate + H2O (R01900, EC 4.2.1.3). Catalysed by aconitate hydratase A / 2-methylisocitrate dehydratase: P8625_02130.
11) cis-Aconitate => Citrate. Citrate <=> cis-Aconitate + H2O (R01325, EC 4.2.1.3). Catalysed by aconitate hydratase A / 2-methylisocitrate dehydratase: P8625_02130.
12) Citrate => (3S)-Citryl-CoA. Reaction R01322.
13) (3S)-Citryl-CoA => Oxaloacetate + Acetyl-CoA. Reaction R00354.

Further reactions:
- Acetyl-CoA => Malonyl-CoA. ATP + Acetyl-CoA + HCO3- <=> ADP + Orthophosphate + Malonyl-CoA (R00742, EC 6.4.1.2). Catalysed by acetyl-CoA carboxylase, biotin carboxylase subunit: accC (P8625_09550); acetyl-CoA carboxylase carboxyl transferase subunit alpha: P8625_01620; acetyl-CoA carboxylase biotin carboxyl carrier protein: accB (P8625_09555).
- (S)-Methylmalonyl-CoA => (R)-Methylmalonyl-CoA. (R)-Methylmalonyl-CoA <=> (S)-Methylmalonyl-CoA (R02765, EC 5.1.99.1). Catalysed by methylmalonyl-CoA/ethylmalonyl-CoA epimerase: mce (P8625_09435).
- (R)-Methylmalonyl-CoA <=> Succinyl-CoA (R00833, EC 5.4.99.2). Catalysed by methylmalonyl-CoA mutase: scpA (P8625_07325), P8625_07335.
- Acetoacetyl-CoA => Acetyl-CoA. 2 Acetyl-CoA <=> CoA + Acetoacetyl-CoA (R00238, EC 2.3.1.9). Catalysed by acetyl-CoA C-acetyltransferase: P8625_15625.
- Formate + Tetrahydrofolate => 10-Formyltetrahydrofolate. Tetrahydrofolate + Formate + ATP <=> ADP + Orthophosphate + 10-Formyltetrahydrofolate (R00943, EC 6.3.4.3). Catalysed by formate--tetrahydrofolate ligase: P8625_07740.
- 10-Formyltetrahydrofolate => 5,10-Methenyltetrahydrofolate. 5,10-Methenyltetrahydrofolate + H2O <=> 10-Formyltetrahydrofolate + H+ (R01655, EC 3.5.4.9). Catalysed by methylenetetrahydrofolate dehydrogenase (NADP+) / methenyltetrahydrofolate cyclohydrolase: folD (P8625_05790).
- 5,10-Methenyltetrahydrofolate => 5,10-Methylenetetrahydrofolate. 5,10-Methylenetetrahydrofolate + NADP+ <=> 5,10-Methenyltetrahydrofolate + NADPH (R01220, EC 1.5.1.5). Catalysed by methylenetetrahydrofolate dehydrogenase (NADP+) / methenyltetrahydrofolate cyclohydrolase: folD.
- 5,10-Methylenetetrahydrofolate => 5-Methyltetrahydrofolate. 5-Methyltetrahydrofolate + NAD+ <=> 5,10-Methylenetetrahydrofolate + NADH + H+ (R07168, EC 1.5.1.54). Catalysed by methylenetetrahydrofolate reductase (NADH): metF (P8625_03970).
- Acetate => Acetyl-CoA. ATP + Acetate + CoA <=> AMP + Diphosphate + Acetyl-CoA (R00235, EC 6.2.1.1). Catalysed by acetyl-CoA synthetase: acs (P8625_00895).

Modules complete in this genome:
- Phosphate acetyltransferase-acetate kinase pathway, acetyl-CoA => acetate (M00579)
